superpathway of acetyl-CoA biosynthesis

Organism: Eucalyptus grandis
Source: EgrandisCyc enzyme list, placed on PMN pathways by enzyme name (computationally predicted pathway/genome database)

Reactions in order:
[acetyl-CoA biosynthesis III (from citrate)]
1. citrate + coenzyme A + ATP => oxaloacetate + acetyl-CoA + phosphate + ADP (EC 2.3.3.8; ATP-CITRATE-PRO-S--LYASE-RXN)
   enzyme: ATP-citrate synthase, encoded by Eucgr.H04045, Eucgr.G02039, Eucgr.B03307, Eucgr.I00055
[pyruvate decarboxylation to acetyl CoA]
2. coenzyme A + a [pyruvate dehydrogenase E2 protein] N6-S-acetyldihydrolipoyl-L-lysine => acetyl-CoA + a [pyruvate dehydrogenase E2 protein] N6-dihydrolipoyl-L-lysine (EC 2.3.1.12; RXN0-1133)
   enzyme: lipoate acetyltransferase, encoded by Eucgr.L03370, Eucgr.G02332, Eucgr.F04134, Eucgr.F03161, Eucgr.J01028, Eucgr.L03768, Eucgr.K02051
   follows step 4
3. a [pyruvate dehydrogenase E2 protein] N6-dihydrolipoyl-L-lysine + NAD+ => a [pyruvate dehydrogenase E2 protein] N6-lipoyl-L-lysine + NADH + H+ (EC 1.8.1.4; RXN0-1132)
   enzyme: dihydrolipoamide dehydrogenase, encoded by Eucgr.A00348, Eucgr.H04086
4. pyruvate + a [pyruvate dehydrogenase E2 protein] N6-lipoyl-L-lysine + H+ => a [pyruvate dehydrogenase E2 protein] N6-S-acetyldihydrolipoyl-L-lysine + CO2 (EC 1.2.4.1; RXN0-1134)
   enzyme: pyruvate:[dihydrolipoyllysine-residue acetyltransferase]-lipoyllysine 2-oxidoreductase, encoded by Eucgr.E01069, Eucgr.F02506, Eucgr.B03379, Eucgr.E01071, Eucgr.E01909, Eucgr.E02123, Eucgr.H03385

Genes (20): Eucgr.H04045, Eucgr.G02039, Eucgr.B03307, Eucgr.I00055, Eucgr.L03370, Eucgr.G02332, Eucgr.F04134, Eucgr.F03161, Eucgr.J01028, Eucgr.L03768, Eucgr.K02051, Eucgr.A00348, Eucgr.H04086, Eucgr.E01069, Eucgr.F02506, Eucgr.B03379, Eucgr.E01071, Eucgr.E01909, Eucgr.E02123, Eucgr.H03385

Identifier: PWY-5173
Pathway class: Acetyl-CoA Biosynthesis
Sub-pathways: acetyl-CoA biosynthesis III (from citrate); pyruvate decarboxylation to acetyl CoA
Linked pathways: pyruvate -> Calvin-Benson-Bassham cycle -> glycolysis IV (plant cytosol)
Evidence in the reference record: curator inference

Summary (from the reference record of this pathway):
Acetyl-CoA is a central metabolite that plays important roles in many aspects of metabolism. In plant cells, there are at least four distinct acetyl-CoA pools in different subcellular compartments, the cytosol, the mitochondrion, the plastid, and the microbody. Each pool is used in the biosynthesis of distinct metabolites in the corresponding subcellular location. The cytosolic acetyl-CoAs are substrates for the synthesis of many secondary metabolites including flavonoids and terpenoids, and very long chain fatty acids which are themselves substrates for storage lipids and cuticle waxes. The mitochondrial acetyl-CoAs feed into the TCA cycle for the generation of energy and reducing power. The plastid acetyl-CoAs serve as precursors of de novo fatty acid biosynthesis. In the glyoxysome, acetyl-CoAs generated from the breakdown of storage lipids are converted to carbohydrates via the glyoxylate cycle and gluconeogenesis. Research advances in the recent years have addressed questions concerning where the individual acetyl-CoA pools are made from, especially for the mitochondrial, plastid and cytosolic pools. In the mitochondrion and plastid, acetyl-CoA is derived from pyruvate by pyruvate dehydrogenase complex composed of three enzyme activities, pyruvate dehydrogenase, dihydrolipoyl acetyltransferase, and dihydrolipoyl dehydrogenase. Pyruvate is generated from glycolysis in the cytosol which then enters the mitochondrion. In the plastid, pyruvate is generated from the Calvin cycle. Plants have two forms of pyruvate dehydrogenase complex, one in the plastid and the other in the mitochondrion. The two complexes differ in many aspects of enzyme characteristics and regulations. In the cytosol, acetyl-CoA is generated from citrate, which itself is derived from the TCA cycle and exported out of the mitochondrion. The conversion of citrate to acetyl-CoA is catalyzed by citrate-ATP lyase. This enzyme activity has only been detected in plants and vertebrates.
